UMP biosynthesis via salvage pathway in Desulfovibrio subterraneus

Class: Pyrimidine metabolism. Proteins placed by automatic annotation (unreviewed entries).

Sub-pathway: UMP from uracil
Step 1 of 1: uracil phosphoribosyltransferase (EC 2.4.2.9). Genes: upp (DSM101010T_15040, A0A7J0BHE8)
  UMP + diphosphate = 5-phospho-alpha-D-ribose 1-diphosphate + uracil [RHEA:13017]
